One subsystem of Chlorella Ohadii GEM (fayazsoleymani/c_ohadii_GEM), a genome-scale metabolic model of Chlorella ohadii: 5 reactions and 6 genes.

1. diaminopimelate decarboxylase, EC 4.1.1.20
   meso-diaminopimelate + H+ → CO2 + L-lysine  (cytoplasm)
   Genes: KAI7844649.1 or KAI7844650.1

2. dihydroneopterin triphosphate pyrophosphohydrolase;dihydroneopterin triphosphate diphosphatase, EC 3.6.1.67
   7,8-dihydroneopterin 3'-triphosphate + H2O → 7,8-dihydroneopterin 3'-phosphate + diphosphate + H+  (cytoplasm)
   Genes: KAI7838259.1

3. 3,4,3',4'-tetradehydroisozeaxanthin dehydrogenase
   3,4,3',4'-tetradehydroisozeaxanthin + Donor-H2 → 4'-hydroxyechinenone + Acceptor  (thylakoidPlastid)
   Genes: KAI7845617.1

4. cardiolipin synthase, EC 2.7.8.41
   CDPDIACYLGLYCEROL + L-1-PHOSPHATIDYL-GLYCEROL → CARDIOLIPIN + H+ + CMP  (endoplasmicReticulum)
   Genes: KAI7837353.1

5. 7,8-didemethyl-8-hydroxy-5-deazariboflavin synthase, EC 4.3.1.32
   5-amino-5-(4-hydroxybenzyl)-6-(D-ribitylimino)-5,6-dihydrouracil + S-adenosyl-L-methionine → ammonium + 7,8-didemethyl-8-hydroxy-5-deazariboflavin + H+ + 5'-deoxyadenosine + L-methionine  (cytoplasm)
   Genes: KAI7836736.1

Genes: KAI7844649.1, KAI7844650.1, KAI7838259.1, KAI7845617.1, KAI7837353.1, KAI7836736.1

Subsystem: aliphatic glucosinolate biosynthesis, side chain elongation cycle